EMBL GEMs Bosea robiniae DSM 26672: genome-scale metabolic model of Bosea robiniae DSM 26672
Built automatically with CarveMe from the RefSeq genome (Machado et al. 2018, PMID 30192979).

The model has 1865 reactions, 1322 metabolites and 1035 genes. Metabolites by compartment: cytosol 917, periplasm 225, extracellular space 180.
The model file names no subsystems; reactions are grouped by the subsystem or pathway that their identifiers have in BiGG, VMH, KEGG or MetaCyc, so a group may be only a fragment of its pathway.

Subsystems (reactions, genes):
- Exchange and demand reactions: 180, 0
- Transport, Inner Membrane: 158, 111
- Glycerophospholipid metabolism: 141, 25
- Cell Envelope Biosynthesis: 127, 66
- Cofactor and Prosthetic Group Biosynthesis: 126, 114
- Alternate Carbon Metabolism: 109, 112
- Nucleotide Salvage Pathway: 98, 61
- Transport, Outer Membrane Porin: 87, 5
- Transport: 68, 83
- Membrane Lipid Metabolism: 56, 35
- Arginine and proline metabolism: 45, 46
- Inorganic Ion Transport and Metabolism: 45, 44
- Murein Recycling: 27, 24
- Transport, extracellular: 27, 14
- Transport, Outer Membrane: 26, 7
- Purine and Pyrimidine Biosynthesis: 22, 26
- Tyrosine, Tryptophan, and Phenylalanine Metabolism: 20, 33
- Valine, leucine, and isoleucine metabolism: 19, 25
- Methionine Metabolism: 17, 17
- Oxidative Phosphorylation: 17, 25
- Lysine metabolism: 16, 12
- Histidine metabolism: 16, 20
- Glycolysis / Gluconeogenesis: 15, 21
- Reactions with no subsystem: 14, 12
- PHAs Metabolism: 14, 1
- Folate Metabolism: 14, 14
- Cysteine Metabolism: 13, 24
- Membrane Metabolism: 13, 2
- Amino acids and related molecules: 13, 10
- Threonine and Lysine Metabolism: 13, 20
- Pentose phosphate pathway: 12, 12
- Murein Biosynthesis: 12, 10
- Pyruvate metabolism: 11, 12
- Glycine and Serine Metabolism: 11, 15
- Lipopolysaccharide Biosynthesis / Recycling: 11, 10
- Citric Acid Cycle: 9, 12
- Carbohydrates and related molecules: 9, 5
- Aromatic Compounds Degradation, B Ketoadipate pathway: 8, 8
- Nitrogen metabolism: 8, 13
- Phosphate and sulfur: 8, 2
- 4 hydroxyphenylacetate catabolism: 7, 5
- Tyrosine metabolism: 7, 5
- Aromatic Compound degradation: 7, 2
- Valine, leucine and isoleucine degradation: 7, 7
- Amino Acid Metabolism: 6, 4
- Alanine and Aspartate Metabolism: 6, 17
- Methylglyoxal Metabolism: 6, 6
- Fatty acid activation: 6, 4
- Lipids: 5, 2
- Fatty Acid Metabolism: 5, 0
- Central Metabolism: 5, 8
- Anaplerotic Reactions: 5, 7
- NAD Metabolism: 5, 4
- Vitamins and Cofactor Biosynthesis: 4, 4
- Nucleotides: 4, 3
- Glutamate metabolism: 4, 5
- Glyoxylate and dicarboxylate metabolism: 4, 7
- Glycolysis: 3, 4
- Fatty Acid Degradation: 3, 5
- Butanoate metabolism: 3, 2
- Lysine biosynthesis: 3, 2
- Nucleotide Metabolism: 3, 3
- Glycerolipid metabolism: 3, 4
- Aromatic Compounds Degradation, Toluene Pathway: 3, 1
- Other Amino Acid Metabolism: 3, 6
- Membrane bioenergetics: 3, 1
- Folate biosynthesis: 3, 2
- Polyprenyl Metabolism: 3, 2
- Fructose and mannose metabolism: 3, 4
- Energy Metabolism: 3, 1
- Glycine, serine, alanine, and threonine metabolism: 3, 4
- Pentose and glucuronate interconversions: 3, 2
- Propanoate metabolism: 2, 2
- TCA cycle: 2, 3
- 1 2 Propanediol Catabolism: 2, 1
- Glycine, serine and threonine metabolism: 2, 3
- Fatty acid synthesis: 2, 4
- Pyrimidine catabolism: 2, 1
- Riboflavin metabolism: 2, 3
- Putative Transporters: 2, 1
- Galactose metabolism: 2, 0
- Glyoxylate Metabolism: 2, 1
- Purine metabolism: 2, 1
- Glutathione metabolism: 2, 3
- Starch and sucrose metabolism: 2, 0
- Biomass and maintenance functions: 2, 2
- Gluconeogenesis: 2, 2
- Respiration: 2, 2
- Nucleotides and nucleic acids: 2, 4
- Xylan Metabolism: 2, 1
- Benzoate degradation: 1, 2
- Carbohydrate Metabolism: 1, 0
- Vitamins & Cofactor Biosynthesis: 1, 1
- Coenzymes and prosthetic groups: 1, 1
- Purine metabolism (De novo): 1, 2
- IMP Biosynthesis: 1, 2
- Stickland Reaction: 1, 1
- Redox Metabolism: 1, 1
- Sulfur metabolism: 1, 1
- Urea cycle/amino group metabolism: 1, 1
- Alternate Carbon and Nitrogen source, Amines and Polyamines Metabolism: 1, 2
- Other function: 1, 1
- Tetrahydrobiopterin: 1, 0
- Methane metabolism: 1, 4
- Calvin cycle/Pentose phosphate pathway: 1, 1
- Citrate cycle (TCA cycle): 1, 1
- Channel-type facilitator: 1, 5
- Terpenoid backbone biosynthesis: 1, 1
- Inositol phosphate metabolism: 1, 2
- Inositol Metabolism: 1, 1
- Nicotinate and nicotinamide metabolism: 1, 1
- Other: 1, 0
- Aromatic Acid Breakdown: 1, 1
- Homogentisate Pathway: 1, 1
- Vitamin B6 metabolism: 1, 1
- Secondary transporters: 1, 0
- Alanine, aspartate and glutamate metabolism: 1, 1
- Oxidoreduction of electron transfer metabolites: 1, 1
- SUCC transport: 1, 1
- Lipopolysaccharide biosynthesis: 1, 1
- Cofactor and Prosthetic Group Metabolism: 1, 3
- ATP-driven transport: 1, 9
- Tryptophan metabolism: 1, 4
- Aminosugar metabolism: 1, 1
- UREA CYCLE: 1, 7
- Transport, ABC system: 1, 5

Biomass reaction Biomass reaction: 0.000215957 10-Formyltetrahydrofolate + 0.497466 L-Alanine + 0.000215957 S-Adenosyl-L-methionine + 0.286451 L-Arginine + 0.233442 L-Asparagine + 0.233442 L-Aspartate + 52.4155 ATP + 0.00504062 Calcium + 0.00504062 Chloride + 0.000557809 Coenzyme A + 9.68419e-05 Co2+ + 0.129292 CTP + 0.000686609 Cu2+ + 0.0886878 L-Cysteine + 0.0253397 DATP + 0.0261638 DCTP + 0.0261638 DGTP + 0.0253397 DTTP + 0.000215957 Flavin adenine dinucleotide oxidized + 0.00650293 Fe2+ + 0.00756142 Fe3+ + 0.254849 L-Glutamine + 0.254849 L-Glutamate + 0.59329 Glycine + 0.208303 GTP + 47.0666 H2O + 0.0917461 L-Histidine + 0.281354 L-Isoleucine + 0.189029 Potassium + 0.436303 L-Leucine + 0.332324 L-Lysine + 0.148832 L-Methionine + 0.00840103 Magnesium + 0.000215957 5,10-Methylenetetrahydrofolate + 0.000669178 Mn2+ + 9.68419e-05 Menaquinol 8 + 0.00177318 Nicotinamide adenine dinucleotide + 0.000432883 Nicotinamide adenine dinucleotide phosphate + 0.179414 L-Phenylalanine + 0.214074 L-Proline + 0.000215957 Pyridoxal 5'-phosphate + 0.000215957 Riboflavin + 0.208977 L-Serine + 0.004201 Sulfate + 0.000215957 5,6,7,8-Tetrahydrofolate + 0.000215957 Thiamine diphosphate + 0.245675 L-Threonine + 0.0550478 L-Tryptophan + 0.133541 L-Tyrosine + 0.0968419 Undecaprenyl-diphospho-N-acetylmuramoyl-(N-acetylglucosamine)-L-ala-D-glu-meso-2,6-diaminopimeloyl-D-ala-D-ala + 0.139553 UTP + 0.409798 L-Valine + 0.000330231 Zinc => 52.2462 ADP + 52.2462 H+ + 52.242 Phosphate + 0.749462 Diphosphate